Leifsonia sp. 466MF

Carbohydrate-active enzymes of this genome, by CAZy family (locus or protein name [GenBank protein]).
Taxonomy ID: 1798221
Lineage: cellular organisms; Bacteria; Bacillati; Actinomycetota; Actinomycetes; Micrococcales; Microbacteriaceae; Leifsonia; unclassified Leifsonia
Glycoside Hydrolases (GH) in 88 proteins; GlycosylTransferases (GT) in 47 proteins; Polysaccharide Lyases (PL) in 2 proteins; Carbohydrate Esterases (CE) in 5 proteins; Carbohydrate-Binding Modules (CBM) in 23 proteins

GH1
  SAMN04515684_3360 [SDJ36978.1]
  SAMN04515684_3873 [SDJ48292.1]
  SAMN04515684_3173 [SDJ31932.1]
  SAMN04515684_3153 [SDJ31354.1]
  SAMN04515684_0501 [SDI78268.1]
GH2
  SAMN04515684_3749 [SDJ45337.1]
  SAMN04515684_0569 [SDI79627.1]
  SAMN04515684_0503 [SDI78311.1]
  SAMN04515684_0106 [SDI70757.1]
GH3
  SAMN04515684_3599 [SDJ42154.1]
  SAMN04515684_1825 [SDJ04227.1]
  SAMN04515684_1685 [SDJ01552.1]
  SAMN04515684_2844 [SDJ24217.1]
  SAMN04515684_0767 [SDI83612.1]
  SAMN04515684_0170 [SDI71820.1]
GH4
  SAMN04515684_3788 [SDJ46215.1]
  SAMN04515684_2378 [SDJ14794.1]
GH5
  SAMN04515684_3169 [SDJ31820.1]
  SAMN04515684_3214 [SDJ33083.1]
  SAMN04515684_1145 [SDI91190.1]
GH6
  SAMN04515684_3374 [SDJ37375.1]
GH9
  SAMN04515684_2892 [SDJ25242.1]
GH13
  SAMN04515684_3391 [SDJ37871.1]
  SAMN04515684_1956 [SDJ06572.1]
  SAMN04515684_3064 [SDJ28984.1]
  SAMN04515684_3284 [SDJ34940.1]
  SAMN04515684_1829 [SDJ04301.1]
  SAMN04515684_3761 [SDJ45569.1]
  SAMN04515684_1540 [SDI98761.1]
  SAMN04515684_3239 [SDJ33773.1]
  SAMN04515684_2450 [SDJ16184.1]
GH15
  SAMN04515684_2111 [SDJ09520.1]
  SAMN04515684_2125 [SDJ09821.1]
  SAMN04515684_3396 [SDJ38007.1]
GH16
  SAMN04515684_0059 [SDI69854.1]
GH18+CBM5+CBM5
  SAMN04515684_2492 [SDJ16994.1]
GH20
  SAMN04515684_0788 [SDI84039.1]
GH26
  SAMN04515684_0100 [SDI70649.1]
GH27
  SAMN04515684_3017 [SDJ27748.1]
GH29
  SAMN04515684_3335 [SDJ36283.1]
  SAMN04515684_3028 [SDJ28021.1]
  SAMN04515684_3027 [SDJ27994.1]
GH31
  SAMN04515684_2830 [SDJ23916.1]
GH32
  SAMN04515684_2481 [SDJ16787.1]
GH35
  SAMN04515684_3328 [SDJ36097.1]
  SAMN04515684_0169 [SDI71806.1]
GH36
  SAMN04515684_3069 [SDJ29104.1]
  SAMN04515684_3016 [SDJ27723.1]
GH38
  SAMN04515684_3775 [SDJ45867.1]
  SAMN04515684_2947 [SDJ26375.1]
GH39
  SAMN04515684_3332 [SDJ36205.1]
GH39+CBM35+CBM35
  SAMN04515684_0814 [SDI84548.1]
GH39+CBM35+CBM35+CBM35
  SAMN04515684_3070 [SDJ29123.1]
GH42
  SAMN04515684_3091 [SDJ29652.1]
  SAMN04515684_3095 [SDJ29750.1]
  SAMN04515684_0514 [SDI78528.1]
GH43
  SAMN04515684_2239 [SDJ11959.1]
  SAMN04515684_0111 [SDI70827.1]
  SAMN04515684_0112 [SDI70843.1]
GH43+CBM91
  SAMN04515684_0515 [SDI78545.1]
GH51
  SAMN04515684_3715 [SDJ44682.1]
GH63
  SAMN04515684_3112 [SDJ30205.1]
GH78
  SAMN04515684_2460 [SDJ16381.1]
  SAMN04515684_0502 [SDI78282.1]
GH84
  SAMN04515684_3752 [SDJ45408.1]
GH93+CBM13+CBM13
  SAMN04515684_0574 [SDI79730.1]
GH93+CBM35+CBM13
  SAMN04515684_3154 [SDJ31386.1]
GH95
  SAMN04515684_3015 [SDJ27711.1]
GH116
  SAMN04515684_0566 [SDI79564.1]
GH127
  SAMN04515684_3111 [SDJ30178.1]
GH130
  SAMN04515684_2120 [SDJ09705.1]
  SAMN04515684_2121 [SDJ09728.1]
  SAMN04515684_3202 [SDJ32740.1]
GH141+CBM108
  SAMN04515684_3356 [SDJ36860.1]
GH172
  SAMN04515684_3044 [SDJ28456.1]
  SAMN04515684_0563 [SDI79496.1]
GH176
  SAMN04515684_0210 [SDI72482.1]
GH183
  SAMN04515684_0556 [SDI79355.1]
GH183+CBMnc
  SAMN04515684_0561 [SDI79451.1]
GHnc
  SAMN04515684_2482 [SDJ16807.1]
  SAMN04515684_3039 [SDJ28320.1]
  SAMN04515684_3776 [SDJ45894.1]
GT1
  SAMN04515684_1032 [SDI88896.1]
GT2
  SAMN04515684_2248 [SDJ12122.1]
  SAMN04515684_2571 [SDJ18598.1]
  SAMN04515684_3178 [SDJ32068.1]
  SAMN04515684_3937 [SDJ49446.1]
  SAMN04515684_2626 [SDJ19662.1]
  SAMN04515684_2493 [SDJ17012.1]
  SAMN04515684_2625 [SDJ19642.1]
  SAMN04515684_2180 [SDJ10925.1]
  SAMN04515684_2630 [SDJ19737.1]
  SAMN04515684_3470 [SDJ39486.1]
  SAMN04515684_2639 [SDJ19908.1]
  SAMN04515684_1611 [SDJ00269.1]
  SAMN04515684_1708 [SDJ02007.1]
  SAMN04515684_0348 [SDI75144.1]
  SAMN04515684_0099 [SDI70627.1]
  SAMN04515684_0146 [SDI71411.1]
  SAMN04515684_0349 [SDI75170.1]
GT2+GTnc
  SAMN04515684_2631 [SDJ19758.1]
GT4
  SAMN04515684_2680 [SDJ20720.1]
  SAMN04515684_1711 [SDJ02049.1]
  SAMN04515684_1542 [SDI98807.1]
  SAMN04515684_2646 [SDJ20071.1]
  SAMN04515684_1025 [SDI88784.1]
  SAMN04515684_3794 [SDJ46375.1]
  SAMN04515684_1535 [SDI98659.1]
  SAMN04515684_0355 [SDI75291.1]
  SAMN04515684_0345 [SDI75090.1]
  SAMN04515684_0350 [SDI75192.1]
  SAMN04515684_2643 [SDJ20001.1]
GT20
  SAMN04515684_2102 [SDJ09333.1]
GT28
  SAMN04515684_1292 [SDI94080.1]
GT35
  SAMN04515684_1955 [SDJ06548.1]
GT39
  SAMN04515684_1014 [SDI88594.1]
GT51
  SAMN04515684_3281 [SDJ34860.1]
  SAMN04515684_2404 [SDJ15323.1]
  SAMN04515684_2782 [SDJ22814.1]
GT83
  SAMN04515684_0360 [SDI75404.1]
GT94
  SAMN04515684_0346 [SDI75107.1]
GT119
  SAMN04515684_1291 [SDI94060.1]
  SAMN04515684_3606 [SDJ42285.1]
GTnc
  SAMN04515684_2178 [SDJ10884.1]
  SAMN04515684_2613 [SDJ19402.1]
  SAMN04515684_2425 [SDJ15715.1]
  SAMN04515684_2636 [SDJ19855.1]
  SAMN04515684_2640 [SDJ19929.1]
PL8+CBM32+CBM32+CBM32+CBM5+CBM5+CBM5
  SAMN04515684_3201 [SDJ32702.1]
PL33
  SAMN04515684_3975 [SDJ50192.1]
CE7
  SAMN04515684_3018 [SDJ27767.1]
  SAMN04515684_2839 [SDJ24097.1]
CE9
  SAMN04515684_0778 [SDI83824.1]
  SAMN04515684_0770 [SDI83668.1]
CE14
  SAMN04515684_1095 [SDI90168.1]
CBM13+CBM13
  SAMN04515684_3764 [SDJ45643.1]
CBM13+CBM13+CBM47
  SAMN04515684_0325 (fragment) [SDI74697.1]
CBM13+CBM13+CBM92
  SAMN04515684_1024 [SDI88762.1]
CBM32+CBM32+CBM32+GH5+CBM32
  SAMN04515684_3174 [SDJ31958.1]
CBM48+GH13
  SAMN04515684_1952 [SDJ06486.1]
  SAMN04515684_3394 [SDJ37958.1]
  SAMN04515684_3392 [SDJ37901.1]
  SAMN04515684_1957 [SDJ06586.1]
CBM50+CBM50+GH184
  SAMN04515684_1278 [SDI93809.1]
CBM92
  SAMN04515684_0076 [SDI70189.1]